One subsystem of EMBL GEMs Nissabacter archeti 2134, a genome-scale metabolic model of Nissabacter archeti 2134: 6 reactions and 8 genes.
The model file names no subsystems; reactions are grouped by the subsystem or pathway that their identifiers have in BiGG, VMH, KEGG or MetaCyc, so a group may be only a fragment of its pathway.

1. Glutaminase, EC 6.3.5.5
   L-Glutamine + H2O -> L-Glutamate + Ammonium  (periplasm)
   Genes: WP_072929859.1

2. Glutamine synthetase, EC 6.3.1.2
   ATP + L-Glutamate + Ammonium -> ADP + L-Glutamine + H+ + Phosphate  (cytosol)
   Genes: WP_072931473.1 or WP_072932848.1

3. Glutaminase, EC 6.3.5.5
   L-Glutamine + H2O -> L-Glutamate + Ammonium  (cytosol)
   Genes: WP_072927342.1 or WP_072933291.1

4. Glutamate dehydrogenase  NAD, EC 1.4.1.4
   L-Glutamate + H2O + Nicotinamide adenine dinucleotide -> 2-Oxoglutarate + H+ + Nicotinamide adenine dinucleotide - reduced + Ammonium  (cytosol)
   Genes: WP_072927320.1

5. Glutamate dehydrogenase (NADP), EC 1.4.1.4
   L-Glutamate + H2O + Nicotinamide adenine dinucleotide phosphate <-> 2-Oxoglutarate + H+ + Nicotinamide adenine dinucleotide phosphate - reduced + Ammonium  (cytosol)
   Genes: WP_072927320.1

6. Glutamate synthase (NADPH), EC 1.4.1.13
   2-Oxoglutarate + L-Glutamine + H+ + Nicotinamide adenine dinucleotide phosphate - reduced -> 2 L-Glutamate + Nicotinamide adenine dinucleotide phosphate  (cytosol)
   Genes: WP_072931757.1 and WP_072931759.1

Subsystem: Glutamate metabolism